# Polyamine metabolism > putrescine biosynthesis > cytosolic pathway

Organism: Oryza sativa Japonica Group
Source: MapMan bin assignment (MapMan store resource 541)

Polyamine metabolism > putrescine biosynthesis > cytosolic pathway > ornithine decarboxylase (3):
LOC4347746, LOC_Os04g04980, LOC_Os02g28110

Identifier: 8.1.2
Parent bin: Polyamine metabolism > putrescine biosynthesis
Child terms with annotated genes: Polyamine metabolism > putrescine biosynthesis > cytosolic pathway > ornithine decarboxylase (3)
